L-phenylalanine degradation in Rhinoptilus africanus

Class: Amino-acid degradation. Proteins placed by automatic annotation (unreviewed entries).

Sub-pathway: acetoacetate and fumarate from L-phenylalanine
Step 1 of 6: phenylalanine 4-monooxygenase (EC 1.14.16.1). Genes: Pah (RHIAFR_R03791, A0A7L1IDE8)
  (6R)-L-erythro-5,6,7,8-tetrahydrobiopterin + L-phenylalanine + O2 = (4aS,6R)-4a-hydroxy-L-erythro-5,6,7,8-tetrahydrobiopterin + L-tyrosine [RHEA:20273]
Step 2 of 6: tyrosine transaminase (EC 2.6.1.5); aromatic-amino-acid transaminase (EC 2.6.1.57). Genes: Tat (RHIAFR_R00872, A0A7L1J339)
  L-tyrosine + 2-oxoglutarate = 3-(4-hydroxyphenyl)pyruvate + L-glutamate [RHEA:15093]
Step 4 of 6: homogentisate 1,2-dioxygenase (EC 1.13.11.5). Genes: Hgd (RHIAFR_R08062, A0A7L1JAB6)
  homogentisate + O2 = 4-maleylacetoacetate + H(+) [RHEA:15449]
Step 5 of 6: maleylacetoacetate isomerase (EC 5.2.1.2); glutathione transferase (EC 2.5.1.18). Genes: Gstz1 (RHIAFR_R05038, A0A7L1JA73)
  4-maleylacetoacetate = 4-fumarylacetoacetate [RHEA:14817]
  RX + glutathione = an S-substituted glutathione + a halide anion + H(+) [RHEA:16437]
Step 6 of 6: fumarylacetoacetase (EC 3.7.1.2). Genes: Fah (RHIAFR_R07656, A0A7L1IGZ4)
  4-fumarylacetoacetate + H2O = acetoacetate + fumarate + H(+) [RHEA:10244]
